A KEGG organism pathway
Organism: Dermatophilus congolensis (Prokaryotes > Bacteria > Actinomycetota > Dermatophilus)
The steps and any description are KEGG's general ones. This genome's genes are matched to them by orthology.

Genes
SAMEA4475696_0461: 16S ribosomal RNA [K01977]
SAMEA4475696_0773: 16S ribosomal RNA [K01977]
SAMEA4475696_1202: 16S ribosomal RNA [K01977]
SAMEA4475696_0463: 23S ribosomal RNA [K01980]
SAMEA4475696_0775: 23S ribosomal RNA [K01980]
SAMEA4475696_1204: 23S ribosomal RNA [K01980]
SAMEA4475696_0464: 5S ribosomal RNA [K01985]
SAMEA4475696_0776: 5S ribosomal RNA [K01985]
SAMEA4475696_1205: 5S ribosomal RNA [K01985]
ypfD (SAMEA4475696_1805): 30S ribosomal protein S1 homolog [K02945]
rpsB (SAMEA4475696_1092): 30S ribosomal protein S2 [K02967]
rpsC (SAMEA4475696_2060): BS2 [K02982]
rpsD (SAMEA4475696_2040): 30S ribosomal protein S4 [K02986]
rpsE (SAMEA4475696_2049): 30S ribosomal protein S5 [K02988]
rpsF (SAMEA4475696_0454): 30S ribosomal protein S6 [K02990]
rpsG (SAMEA4475696_2070): 30S ribosomal protein S7 [K02992]
rpsH (SAMEA4475696_2052): 30S ribosomal protein S8 [K02994]
rpsI (SAMEA4475696_2034): 30S ribosomal protein S9 [K02996]
rpsJ (SAMEA4475696_2067): 30S ribosomal protein S10 [K02946]
rpsK (SAMEA4475696_2041): 30S ribosomal protein S11 [K02948]
rpsL (SAMEA4475696_2071): 30S ribosomal protein S12 [K02950]
rpsM (SAMEA4475696_2042): 30S ribosomal protein S13 [K02952]
rpsZ (SAMEA4475696_2053): BS21 [K02954]
rpsN (SAMEA4475696_2108): 30S ribosomal protein S14 [K02954]
rpsO (SAMEA4475696_1435): BS18 [K02956]
rpsP (SAMEA4475696_1074): 30S ribosomal protein S16 [K02959]
rpsQ (SAMEA4475696_2057): 30S ribosomal protein S17 [K02961]
rpsR1 (SAMEA4475696_0456): 30S ribosomal protein S18 1 [K02963]
rpsS (SAMEA4475696_2062): 30S ribosomal protein S19 [K02965]
rpsT (SAMEA4475696_1484): 30S ribosomal protein S20 [K02968]
rplA (SAMEA4475696_2076): 50S ribosomal protein L1 [K02863]
rplB (SAMEA4475696_2063): 50S ribosomal protein L2 [K02886]
rplC (SAMEA4475696_2066): 50S ribosomal protein L3 [K02906]
rplD (SAMEA4475696_2065): 50S ribosomal protein L4 [K02926]
rplE (SAMEA4475696_2054): 50S ribosomal protein L5 [K02931]
rplF (SAMEA4475696_2051): 50S ribosomal protein L6 [K02933]
rplI (SAMEA4475696_0457): 50S ribosomal protein L9 [K02939]
rplJ (SAMEA4475696_2075): 50S ribosomal protein L10 [K02864]
rplK (SAMEA4475696_2077): 50S ribosomal protein L11 [K02867]
rplL (SAMEA4475696_2074): 50S ribosomal protein L7/L12 [K02935]
rplM (SAMEA4475696_2035): 50S ribosomal protein L13 [K02871]
rplN (SAMEA4475696_2056): 50S ribosomal protein L14 [K02874]
rplO (SAMEA4475696_2047): 50S ribosomal protein L15 [K02876]
rplP (SAMEA4475696_2059): 50S ribosomal protein L16 [K02878]
rplQ (SAMEA4475696_2038): 50S ribosomal protein L17 [K02879]
rplR (SAMEA4475696_2050): BL22 [K02881]
rplS (SAMEA4475696_1083): 50S ribosomal protein L19 [K02884]
rplT (SAMEA4475696_1193): 50S ribosomal protein L20 [K02887]
rplU (SAMEA4475696_1146): 50S ribosomal protein L21 [K02888]
rplV (SAMEA4475696_2061): 50S ribosomal protein L22 [K02890]
rplW (SAMEA4475696_2064): 50S ribosomal protein L23 [K02892]
rplX (SAMEA4475696_2055): 50S ribosomal protein L24 [K02895]
rplY (SAMEA4475696_2198): General stress protein CTC [K02897]
rpmA (SAMEA4475696_1147): 50S ribosomal protein L27 [K02899]
rpmB_1 (SAMEA4475696_1047): 50S ribosomal protein L28 [K02902]
rpmB_2 (SAMEA4475696_2106): 50S ribosomal protein L28 [K02902]
rpmC (SAMEA4475696_2058): 50S ribosomal protein L29 [K02904]
rpmD (SAMEA4475696_2048): 50S ribosomal protein L30 [K02907]
rpmE (SAMEA4475696_0943): 50S ribosomal protein L31 [K02909]
rpmE2 (SAMEA4475696_2105): 50S ribosomal protein L31 type
SAMEA4475696_2103: 50S ribosomal protein L32 [K02911]
rpmG2 (SAMEA4475696_2107): 50S ribosomal protein L33 2 [K02913]
rpmH (SAMEA4475696_0436): 50S ribosomal protein L34 [K02914]
rpmI (SAMEA4475696_1192): RRP-L35 [K02916]
rpmJ (SAMEA4475696_2109): RRP-L36 [K02919]

The pathway described above: Ribosome - Dermatophilus congolensis
KEGG pathway dco03010
Class: Genetic Information Processing > Translation
